A KEGG organism pathway
Organism: Empedobacter falsenii (Prokaryotes > Bacteria > Bacteroidota > Empedobacter)
Derived from the reference map by orthology, which does not show that the pathway is active here.
Only part of this genome's gene assignments is listed here.

## Reactions
- Acetyl-CoA => Malonyl-CoA. ATP + Acetyl-CoA + HCO3- <=> ADP + Orthophosphate + Malonyl-CoA (R00742, EC 6.4.1.2). Catalysed by acetyl-CoA carboxylase, biotin carboxylase subunit: accC (FH779_12945); acetyl-CoA carboxylase carboxyl transferase subunit alpha: FH779_04350; acetyl-CoA carboxylase carboxyl transferase subunit beta: accD (FH779_13615); acetyl-CoA carboxylase biotin carboxyl carrier protein: accB (FH779_12940).
- (S)-Methylmalonyl-CoA => (R)-Methylmalonyl-CoA. (R)-Methylmalonyl-CoA <=> (S)-Methylmalonyl-CoA (R02765, EC 5.1.99.1). Catalysed by methylmalonyl-CoA/ethylmalonyl-CoA epimerase: mce (FH779_03555).
- (R)-Methylmalonyl-CoA <=> Succinyl-CoA (R00833, EC 5.4.99.2). Catalysed by methylmalonyl-CoA mutase: scpA (FH779_00415), FH779_11015.
- Succinate <=> Fumarate. Quinone + Succinate <=> Hydroquinone + Fumarate (R02164, EC 1.3.5.1). Catalysed by succinate dehydrogenase flavoprotein subunit: FH779_10950; succinate dehydrogenase iron-sulfur subunit: FH779_10945.
- Fumarate <=> (S)-Malate. (S)-Malate <=> Fumarate + H2O (R01082, EC 4.2.1.2). Catalysed by fumarate hydratase, class II: fumC (FH779_08890).
- Acetoacetyl-CoA => Acetyl-CoA. 2 Acetyl-CoA <=> CoA + Acetoacetyl-CoA (R00238, EC 2.3.1.9). Catalysed by acetyl-CoA C-acetyltransferase: FH779_04355.
- Phosphoenolpyruvate => Oxaloacetate. Orthophosphate + Oxaloacetate <=> H2O + Phosphoenolpyruvate + CO2 (R00345, EC 4.1.1.31). Catalysed by phosphoenolpyruvate carboxylase: FH779_16450.
- Succinate => Succinyl-CoA. ATP + Succinate + CoA <=> ADP + Orthophosphate + Succinyl-CoA (R00405, EC 6.2.1.5). Catalysed by succinyl-CoA synthetase alpha subunit: sucD (FH779_03855); succinyl-CoA synthetase beta subunit: sucC (FH779_01905).
- 2-Oxoglutarate => Isocitrate. Isocitrate + NADP+ <=> 2-Oxoglutarate + CO2 + NADPH + H+ (R00267, EC 1.1.1.42). Catalysed by isocitrate dehydrogenase: FH779_01135.
- Isocitrate => cis-Aconitate. Isocitrate <=> cis-Aconitate + H2O (R01900, EC 4.2.1.3). Catalysed by aconitate hydratase 2 / 2-methylisocitrate dehydratase: FH779_00600; aconitate hydratase A / 2-methylisocitrate dehydratase: FH779_00605.
- cis-Aconitate => Citrate. Citrate <=> cis-Aconitate + H2O (R01325, EC 4.2.1.3). Catalysed by aconitate hydratase 2 / 2-methylisocitrate dehydratase: FH779_00600; aconitate hydratase A / 2-methylisocitrate dehydratase: FH779_00605.
- 10-Formyltetrahydrofolate => 5,10-Methenyltetrahydrofolate. 5,10-Methenyltetrahydrofolate + H2O <=> 10-Formyltetrahydrofolate + H+ (R01655, EC 3.5.4.9). Catalysed by methylenetetrahydrofolate dehydrogenase (NADP+) / methenyltetrahydrofolate cyclohydrolase: FH779_00205.
- 5,10-Methenyltetrahydrofolate => 5,10-Methylenetetrahydrofolate. 5,10-Methylenetetrahydrofolate + NADP+ <=> 5,10-Methenyltetrahydrofolate + NADPH (R01220, EC 1.5.1.5). Catalysed by methylenetetrahydrofolate dehydrogenase (NADP+) / methenyltetrahydrofolate cyclohydrolase: FH779_00205.
- 5,10-Methylenetetrahydrofolate => 5-Methyltetrahydrofolate. 5-Methyltetrahydrofolate + NAD+ <=> 5,10-Methylenetetrahydrofolate + NADH + H+ (R07168, EC 1.5.1.54). Catalysed by methylenetetrahydrofolate reductase (NADH): metF (FH779_08495).
- Acetate => Acetyl-CoA. ATP + Acetate + CoA <=> AMP + Diphosphate + Acetyl-CoA (R00235, EC 6.2.1.1). Catalysed by acetyl-CoA synthetase: acs (FH779_12835).

Name of this pathway: Carbon fixation pathways in prokaryotes - Empedobacter falsenii
KEGG pathway efal00720
Class: Metabolism > Energy metabolism

Carbon fixation is an important pathway for autotrophs living in various environments. Plants and cyanobacteria fix CO2 as organic compounds using solar energy mainly by the reductive pentose phosphate cycle (also called Calvin cycle, Calvin-Benson cycle, or Calvin-Benson-Bassham cycle). There are, at least, five additional carbon fixation pathways known to exist in autotrophic bacteria and archaea, which differ in reducing compounds, energy source, and oxygen sensitivity of enzymes. (i) The reductive citric acid cycle (Arnon-Buchanan cycle) is found in microaerophiles and anaerobes, such as green sulfur bacteria. In one complete turn of this cycle, four molecules of CO2 are fixed by the enzymes that are sensitive to oxygen, resulting in the production of one molecule of oxaloacetate, which is itself an intermediate of the cycle. (ii) The reductive acetyl-CoA pathway (Wood-Ljungdahl pathway) is found in strictly anaerobic bacteria and archaea (Proteobacteria, Planctomycetes, Spirochaetes, and Euryarchaeota), some of which are methane-forming. A bifunctional enzyme, carbon monoxide dehydrogenase/acetyl-CoA synthase, catalyzes the reactions from CO2 to CO and from CO2 to a methyl group, and then to generate acetyl-CoA. (iii) The 3-hydroxypropionate bicycle is found in some green non-sulphur bacteria of the family Chloroflexaceae. In one complete turn of this bicycle, three molecules of bicarbonate are converted into one molecule of pyruvate. In addition, this bicycle provides the secondary benefit of useful intermediates for biosynthesis: acetyl-CoA, glyoxylate, and succinyl-CoA. (iv) The hydroxypropionate-hydroxybutyrate cycle is found in aerobic Crenarchaeota, Acidianus, Metallosphaera, and Sulfolobales. Some of the intermediates and the carboxylation reactions are the same as in the 3-hydroxypropionate bicycle. One complete turn of this cycle generates two molecules of acetyl-CoA, one of which is reutilized in the the cycle and the other is removed for cell material biosynthesis. (v) The dicarboxylate-hydroxybutyrate cycle was named after its intermediates: succinate (a kind of dicarboxylate) and hydroxybutyrate. This cycle has been found only in Ignicoccus hospitals, a strictly anaerobic hyperthermophilic archaea. Recent genome study suggests that this cycle may exist in Desulfurococcales (to which Ignicoccus belongs) and Thermoproteales (a taxon close to the origin of archaea). The first half of the cycle, from acetyl-CoA to succinate-CoA, corresponds to the reductive citric acid cycle and the latter half of the cycle, from succinate-CoA to two molecules of acetyl-CoA, corresponds to the hydroxypropionate-hydroxybutyrate cycle.
